Pathway: Lipoic acid metabolism - Herbaspirillum frisingense
KEGG pathway hfr00785
Organism: Herbaspirillum frisingense (Prokaryotes > Bacteria > Betaproteobacteria > Herbaspirillum)
The steps and any description are KEGG's general ones. This genome's genes are matched to them by orthology.
Class: Metabolism > Metabolism of cofactors and vitamins

Pyruvate oxidation, pyruvate => acetyl-CoA (module M00307, complete in this genome)
Step 1: Pyruvate + Thiamin diphosphate => 2-(alpha-Hydroxyethyl)thiamine diphosphate. Pyruvate + Thiamin diphosphate <=> 2-(alpha-Hydroxyethyl)thiamine diphosphate + CO2 (R00014, EC 1.2.4.1). Catalysed by pyruvate dehydrogenase E1 component: aceE (G5S34_07665), mdeB (G5S34_21595).
Step 2: 2-(alpha-Hydroxyethyl)thiamine diphosphate + Enzyme N6-(lipoyl)lysine <=> [Dihydrolipoyllysine-residue acetyltransferase] S-acetyldihydrolipoyllysine + Thiamin diphosphate (R03270, EC 1.2.4.1). Catalysed by pyruvate dehydrogenase E1 component: aceE, mdeB.
Step 3: [Dihydrolipoyllysine-residue acetyltransferase] S-acetyldihydrolipoyllysine => Acetyl-CoA + Enzyme N6-(dihydrolipoyl)lysine. Acetyl-CoA + Enzyme N6-(dihydrolipoyl)lysine <=> CoA + [Dihydrolipoyllysine-residue acetyltransferase] S-acetyldihydrolipoyllysine (R02569, EC 2.3.1.12). Catalysed by pyruvate dehydrogenase E2 component (dihydrolipoyllysine-residue acetyltransferase): aceF (G5S34_07670).
* Alternative to steps 1-3: Pyruvate => Acetyl-CoA. Pyruvate + CoA + NAD+ <=> Acetyl-CoA + CO2 + NADH + H+ (R00209, EC 1.2.1.104). Catalysed by pyruvate dehydrogenase E1 component: aceE, mdeB; dihydrolipoyl dehydrogenase: lpdA (G5S34_07675), lpdA (G5S34_15870); pyruvate dehydrogenase E2 component (dihydrolipoyllysine-residue acetyltransferase): aceF.
Step 4: Enzyme N6-(dihydrolipoyl)lysine <=> Enzyme N6-(lipoyl)lysine. Enzyme N6-(dihydrolipoyl)lysine + NAD+ <=> Enzyme N6-(lipoyl)lysine + NADH + H+ (R07618, EC 1.8.1.4). Catalysed by dihydrolipoyl dehydrogenase: lpdA.

Lipoic acid biosynthesis, plants and bacteria, octanoyl-ACP => dihydrolipoyl-E2/H (module M00881, complete in this genome)
Step 1: Octanoyl-[acp] => [Lipoyl-carrier protein E2]-N6-octanoyl-L-lysine. Octanoyl-[acp] + Lipoyl-carrier protein E2 <=> [Lipoyl-carrier protein E2]-N6-octanoyl-L-lysine + Acyl-carrier protein (R12427, EC 2.3.1.181). Catalysed by lipoyl(octanoyl) transferase: lipB (G5S34_25035).
Step 2: [Lipoyl-carrier protein E2]-N6-octanoyl-L-lysine => Enzyme N6-(dihydrolipoyl)lysine. [Lipoyl-carrier protein E2]-N6-octanoyl-L-lysine + [Fe-S] cluster scaffold protein carrying a [4Fe-4S]2+ cluster + 2 S-Adenosyl-L-methionine + 2 Reduced [2Fe-2S] ferredoxin + 8 H+ <=> Enzyme N6-(dihydrolipoyl)lysine + [Fe-S] cluster scaffold protein + 2 Hydrogen sulfide + 4 Fe2+ + 2 L-Methionine + 2 5'-Deoxyadenosine + 2 Oxidized [2Fe-2S] ferredoxin (R12423, EC 2.8.1.8). Catalysed by lipoyl synthase: lipA (G5S34_25030).
Step 3: From the substrate of step 1: Octanoyl-[acp] => [Glycine cleavage system H]-N6-octanoyl-L-lysine. Octanoyl-[acp] + Glycine cleavage system H <=> [Glycine cleavage system H]-N6-octanoyl-L-lysine + Acyl-carrier protein (R12428, EC 2.3.1.181). Catalysed by lipoyl(octanoyl) transferase: lipB.
Step 4: [Glycine cleavage system H]-N6-octanoyl-L-lysine => Dihydrolipoylprotein. [Glycine cleavage system H]-N6-octanoyl-L-lysine + [Fe-S] cluster scaffold protein carrying a [4Fe-4S]2+ cluster + 2 S-Adenosyl-L-methionine + 2 Reduced [2Fe-2S] ferredoxin + 8 H+ <=> Dihydrolipoylprotein + [Fe-S] cluster scaffold protein + 2 Hydrogen sulfide + 4 Fe2+ + 2 L-Methionine + 2 5'-Deoxyadenosine + 2 Oxidized [2Fe-2S] ferredoxin (R12424, EC 2.8.1.8). Catalysed by lipoyl synthase: lipA.

Further reactions
* Dihydrolipoylprotein <=> Lipoylprotein. Dihydrolipoylprotein + NAD+ <=> Lipoylprotein + NADH + H+ (R03815, EC 1.8.1.4). Catalysed by dihydrolipoyl dehydrogenase: lpdA.
* 2-Oxoglutarate + Thiamin diphosphate => 3-Carboxy-1-hydroxypropyl-ThPP. 2-Oxoglutarate + Thiamin diphosphate <=> 3-Carboxy-1-hydroxypropyl-ThPP + CO2 (R00621, EC 1.2.4.2). Catalysed by 2-oxoglutarate dehydrogenase E1 component: G5S34_13780, G5S34_15880.
* 3-Carboxy-1-hydroxypropyl-ThPP + Enzyme N6-(lipoyl)lysine <=> [Dihydrolipoyllysine-residue succinyltransferase] S-succinyldihydrolipoyllysine + Thiamin diphosphate (R03316, EC 1.2.4.2). Catalysed by 2-oxoglutarate dehydrogenase E1 component: G5S34_13780, G5S34_15880.
* [Dihydrolipoyllysine-residue succinyltransferase] S-glutaryldihydrolipoyllysine => Enzyme N6-(dihydrolipoyl)lysine + Glutaryl-CoA. Glutaryl-CoA + Enzyme N6-(dihydrolipoyl)lysine <=> CoA + [Dihydrolipoyllysine-residue succinyltransferase] S-glutaryldihydrolipoyllysine (R02571, EC 2.3.1.61). Catalysed by 2-oxoglutarate dehydrogenase E2 component (dihydrolipoamide succinyltransferase): odhB (G5S34_15875).
* [Dihydrolipoyllysine-residue succinyltransferase] S-succinyldihydrolipoyllysine => Succinyl-CoA + Enzyme N6-(dihydrolipoyl)lysine. Succinyl-CoA + Enzyme N6-(dihydrolipoyl)lysine <=> CoA + [Dihydrolipoyllysine-residue succinyltransferase] S-succinyldihydrolipoyllysine (R02570, EC 2.3.1.61). Catalysed by 2-oxoglutarate dehydrogenase E2 component (dihydrolipoamide succinyltransferase): odhB.

Other genes on the map
* gcvH (G5S34_08855): glycine cleavage system protein GcvH [K02437]

Modules complete in this genome
* Pyruvate oxidation, pyruvate => acetyl-CoA (M00307)
* Lipoic acid biosynthesis, plants and bacteria, octanoyl-ACP => dihydrolipoyl-E2/H (M00881)
